Organism: Dorcoceras hygrometricum. Proteins placed by automatic annotation (unreviewed entries).

Sub-pathway: D-glyceraldehyde 3-phosphate and glycerone phosphate from D-glucose
Step 2 of 4: glucose-6-phosphate isomerase (EC 5.3.1.9). Genes: pgi (F511_01043, A0A2Z7AEW5), pgi (F511_19234, A0A2Z7CG61)
  alpha-D-glucose 6-phosphate = beta-D-fructose 6-phosphate [RHEA:11816]
Step 3 of 4: diphosphate--fructose-6-phosphate 1-phosphotransferase (EC 2.7.1.90). Genes: PFP-BETA (F511_40685, A0A2Z7BG62)
  beta-D-fructose 6-phosphate + diphosphate = beta-D-fructose 1,6-bisphosphate + phosphate + H(+) [RHEA:13613]
Step 3 of 4: 6-phosphofructokinase (EC 2.7.1.11). Genes: PFK (F511_11587, A0A2Z7B1F7), PFK (F511_04628, A0A2Z7BRZ2), F511_25918 (A0A2Z7CC84), PFK (F511_35091, A0A2Z7CXC2), PFK (F511_35562, A0A2Z7D3S4)
  beta-D-fructose 6-phosphate + ATP = beta-D-fructose 1,6-bisphosphate + ADP + H(+) [RHEA:16109]
Step 4 of 4: fructose-bisphosphate aldolase (EC 4.1.2.13). Genes: F511_38017 (A0A2Z7A0G5), F511_09370 (A0A2Z7A8R9), F511_06377 (A0A2Z7ACM8), F511_06497 (A0A2Z7D280), F511_20457 (A0A2Z7DIY5)
  beta-D-fructose 1,6-bisphosphate = D-glyceraldehyde 3-phosphate + dihydroxyacetone phosphate [RHEA:14729]

Sub-pathway: pyruvate from D-glyceraldehyde 3-phosphate
Step 3 of 5: phosphoglycerate mutase (2,3-diphosphoglycerate-dependent) (EC 5.4.2.11); phosphoglycerate mutase (2,3-diphosphoglycerate-independent) (EC 5.4.2.12). Genes: F511_12079 (A0A2Z7A729), F511_04004 (A0A2Z7A8Q1), F511_19787 (A0A2Z7AZI5)
  (2R)-2-phosphoglycerate = (2R)-3-phosphoglycerate [RHEA:15901]
Step 5 of 5: pyruvate kinase (EC 2.7.1.40). Genes: F511_39349 (A0A2Z7B3J5), F511_29705 (A0A2Z7BNY8), F511_15959 (A0A2Z7BQ13), F511_28632 (A0A2Z7BRC8), F511_40274 (A0A2Z7C2M9), F511_10026 (A0A2Z7CKM8), F511_10924 (A0A2Z7CXC9), F511_05996 (A0A2Z7DBV8), F511_41869 (A0A2Z7DCI7)
  pyruvate + ATP = phosphoenolpyruvate + ADP + H(+) [RHEA:18157]

Not placed at a step:
Other members. Genes: F511_14372 (A0A2Z7A3F5), F511_13269 (A0A2Z7A4V9), F511_15578 (A0A2Z7A944), F511_25189 (A0A2Z7AH74), F511_35384 (A0A2Z7APB4), PFP-ALPHA (F511_28895, A0A2Z7BCH0), F511_20932 (A0A2Z7BLK2), F511_38655 (A0A2Z7BVF2), F511_13993 (A0A2Z7C2R5), F511_33932 (A0A2Z7CQQ1), F511_22348 (A0A2Z7DB88), F511_08364 (A0A2Z7DCB7)

Pathway: glycolysis (carbohydrate degradation) in Dorcoceras hygrometricum.
